LPS lipid A biosynthesis in Pelagivirga sediminicola

Class: Bacterial outer membrane biogenesis. Proteins placed by automatic annotation (unreviewed entries).

Member: UDP-N-acetylglucosamine diphosphorylase (EC 2.7.7.23); glucosamine-1-phosphate N-acetyltransferase (EC 2.3.1.157). Genes: glmU (DC366_12950, A0A2T7G5A6)
  N-acetyl-alpha-D-glucosamine 1-phosphate + UTP + H(+) = UDP-N-acetyl-alpha-D-glucosamine + diphosphate [RHEA:13509]
  alpha-D-glucosamine 1-phosphate + acetyl-CoA = N-acetyl-alpha-D-glucosamine 1-phosphate + CoA + H(+) [RHEA:13725]
Member: UDP-3-O-(3-hydroxymyristoyl)glucosamine N-acyltransferase (EC 2.3.1.191). Genes: lpxD (DC366_00645, A0A2T7GAV5)
  a UDP-3-O-[(3R)-3-hydroxyacyl]-alpha-D-glucosamine + a (3R)-hydroxyacyl-[ACP] = a UDP-2-N,3-O-bis[(3R)-3-hydroxyacyl]-alpha-D-glucosamine + holo-[ACP] + H(+) [RHEA:53836]
